# Cytoskeleton organisation > actin and tubulin folding > CCT chaperonin folding complex > subunit beta (CCT2)

Organism: Brassica oleracea
Source: MapMan bin assignment (PLAZA 5.0)

Genes assigned to this bin (3):
- BolC2t07080H
- BolC3t13657H
- BolC9t58390H

Identifier: 20.3.1.2
Parent bin: Cytoskeleton organisation > actin and tubulin folding > CCT chaperonin folding complex
